Cobalamin transport and metabolism - Ketobacter alkanivorans
KEGG pathway kak04980
Organism: Ketobacter alkanivorans (Prokaryotes > Bacteria > other Gammaproteobacteria > Ketobacter)
The steps and any description are KEGG's general ones. This genome's genes are matched to them by orthology.
Class: Organismal Systems > Digestive system

[Interactions and regulation (reference wiring, genes placed by orthology)]
Kalk_17595 [MMAB] activates Cob(II)alamin by binding.
Cobamide coenzyme activates Kalk_00255 [MUT].
Cobamide coenzyme binds Kalk_00250 [MMAA].
Kalk_00250 [MMAA] binds Kalk_00255 [MUT].

[Genes]
Kalk_17595: ATP:cob(I)alamin adenosyltransferase [K00798; EC 2.5.1.17]
Kalk_00250: methylmalonyl Co-A mutase-associated GTPase MeaB [K07588; EC 3.6.5.-]
Kalk_00255: methylmalonyl-CoA mutase [K01847; EC 5.4.99.2]
Kalk_01335: methionine synthase [K00548; EC 2.1.1.13]
